# Glycine, serine and threonine metabolism - Nicoliella spurrieriana
KEGG pathway lbe00260
Organism: Nicoliella spurrieriana (Prokaryotes > Bacteria > Bacilli > Nicoliella)
The steps and any description are KEGG's general ones. This genome's genes are matched to them by orthology.
Class: Metabolism > Amino acid metabolism

[Threonine biosynthesis, aspartate => homoserine => threonine (module M00018, complete in this genome)]
1) L-Aspartate => 4-Phospho-L-aspartate. ATP + L-Aspartate <=> ADP + 4-Phospho-L-aspartate (R00480, EC 2.7.2.4). Catalysed by aspartate kinase: MOO44_04850, MOO44_00780.
2) 4-Phospho-L-aspartate => L-Aspartate 4-semialdehyde. L-Aspartate 4-semialdehyde + Orthophosphate + NADP+ <=> 4-Phospho-L-aspartate + NADPH + H+ (R02291, EC 1.2.1.11). Catalysed by aspartate-semialdehyde dehydrogenase: MOO44_04885.
3) L-Aspartate 4-semialdehyde <=> L-Homoserine. L-Homoserine + NAD+ <=> L-Aspartate 4-semialdehyde + NADH + H+ (R01773, EC 1.1.1.3). Catalysed by homoserine dehydrogenase: MOO44_00775. Alternatively: L-Homoserine + NADP+ <=> L-Aspartate 4-semialdehyde + NADPH + H+ (R01775, EC 1.1.1.3). Catalysed by homoserine dehydrogenase: MOO44_00775.
4) L-Homoserine => O-Phospho-L-homoserine. ATP + L-Homoserine <=> ADP + O-Phospho-L-homoserine (R01771, EC 2.7.1.39). Catalysed by homoserine kinase: thrB (MOO44_00765).
5) O-Phospho-L-homoserine => L-Threonine. O-Phospho-L-homoserine + H2O <=> L-Threonine + Orthophosphate (R01466, EC 4.2.3.1). Catalysed by threonine synthase: thrC (MOO44_00770).

[Serine biosynthesis, glycerate-3P => serine (module M00020, partly present)]
1) 3-Phospho-D-glycerate <=> 3-Phosphonooxypyruvate. 3-Phospho-D-glycerate + NAD+ <=> 3-Phosphonooxypyruvate + NADH + H+ (R01513, EC 1.1.1.95). Catalysed by D-3-phosphoglycerate dehydrogenase / 2-oxoglutarate reductase: MOO44_03415.
2) 3-Phosphonooxypyruvate <=> O-Phospho-L-serine. O-Phospho-L-serine + 2-Oxoglutarate <=> 3-Phosphonooxypyruvate + L-Glutamate (R04173, EC 2.6.1.52). Catalysed by phosphoserine aminotransferase: serC (MOO44_03410).
3) O-Phospho-L-serine => L-Serine. Reaction R00582. No gene is listed for this step.

[Further reactions]
- Glycine <=> L-Serine. 5,10-Methylenetetrahydrofolate + Glycine + H2O <=> Tetrahydrofolate + L-Serine (R00945, EC 2.1.2.1). Catalysed by glycine hydroxymethyltransferase: MOO44_08240, MOO44_00280.
- L-Serine => L-Tryptophan. L-Serine + Indoleglycerol phosphate <=> L-Tryptophan + D-Glyceraldehyde 3-phosphate + H2O (R02722, EC 4.2.1.20). Catalysed by tryptophan synthase alpha chain: trpA (MOO44_01410); tryptophan synthase beta chain: trpB (MOO44_01415).
- 2-Phospho-D-glycerate <=> 3-Phospho-D-glycerate (R01518, EC 5.4.2.11). Catalysed by 2,3-bisphosphoglycerate-dependent phosphoglycerate mutase: MOO44_02310, MOO44_02705.

[Modules complete in this genome]
- Threonine biosynthesis, aspartate => homoserine => threonine (M00018)
